Alpha-glycerophosphate cycle in Thrips palmi

Class: Phospholipid metabolism. Proteins placed by automatic annotation (unreviewed entries).

Member: glycerol-3-phosphate dehydrogenase (NAD(+)) (EC 1.1.1.8). Genes: LOC117649786 (A0A6P8ZTX8)
  sn-glycerol 3-phosphate + NAD(+) = dihydroxyacetone phosphate + NADH + H(+) [RHEA:11092]
